Lanosterol biosynthesis in Synchytrium microbalum

Class: Terpene metabolism. Proteins placed by automatic annotation (unreviewed entries).

Sub-pathway: lanosterol from farnesyl diphosphate
Step 2 of 3: squalene monooxygenase (EC 1.14.14.17). Genes: SmJEL517_g01732 (A0A507CD55)
  squalene + reduced [NADPH--hemoprotein reductase] + O2 = (S)-2,3-epoxysqualene + oxidized [NADPH--hemoprotein reductase] + H2O + H(+) [RHEA:25282]
